A KEGG organism pathway
Organism: Magnetospirillum gryphiswaldense MSR-1 (Prokaryotes > Bacteria > Alphaproteobacteria > Magnetospirillum)
Genes are placed on KEGG's reference pathway by orthology. The organism may not use every step.

## Reactions
* 2,5-Dichloro-carboxymethylenebut-2-en-4-olide => 2,5-Dichloro-4-oxohex-2-enedioate. 2,5-Dichloro-carboxymethylenebut-2-en-4-olide + H2O <=> 2,5-Dichloro-4-oxohex-2-enedioate (R06835, EC 3.1.1.45). Catalysed by carboxymethylenebutenolidase: clcD (MSR1_28060).
* cis-2-Chloro-4-carboxymethylenebut-2-en-1,4-olide => 2-Chloromaleylacetate. cis-2-Chloro-4-carboxymethylenebut-2-en-1,4-olide + H2O <=> 2-Chloromaleylacetate (R05511, EC 3.1.1.45). Catalysed by carboxymethylenebutenolidase: clcD.
* trans-4-Carboxymethylenebut-2-en-4-olide => 2-Maleylacetate. trans-4-Carboxymethylenebut-2-en-4-olide + H2O <=> 2-Maleylacetate (R06838, EC 3.1.1.45). Catalysed by carboxymethylenebutenolidase: clcD.
* cis-4-Carboxymethylenebut-2-en-4-olide => 2-Maleylacetate. cis-4-Carboxymethylenebut-2-en-4-olide + H2O <=> 2-Maleylacetate (R03893, EC 3.1.1.45). Catalysed by carboxymethylenebutenolidase: clcD.
* Protoanemonin => cis-Acetylacrylate. Protoanemonin + H2O <=> cis-Acetylacrylate (R05510, EC 3.1.1.45). Catalysed by carboxymethylenebutenolidase: clcD.
* 2,3,5-Trichlorodienelactone => 2,3,5-Trichloromaleylacetate. 2,3,5-Trichlorodienelactone + H2O <=> 2,3,5-Trichloromaleylacetate (R09136, EC 3.1.1.45). Catalysed by carboxymethylenebutenolidase: clcD.

This pathway is Chlorocyclohexane and chlorobenzene degradation - Magnetospirillum gryphiswaldense MSR-1.
KEGG pathway mgry00361
Class: Metabolism > Xenobiotics biodegradation and metabolism
